Oxidative Phosphorylation in Gayadomonas joobiniege G7
Subsystem of EMBL GEMs Gayadomonas joobiniege G7, a genome-scale metabolic model of Gayadomonas joobiniege G7. It holds 20 reactions and 26 genes.
The model file names no subsystems; reactions are grouped by the subsystem or pathway that their identifiers have in BiGG, VMH, KEGG or MetaCyc, so a group may be only a fragment of its pathway.

- 2 H+ [cytosol] + 0.5 O2 [cytosol] + Ubiquinol-8 [cytosol] → H2O [cytosol] + Ubiquinone-8 [cytosol] + 2 H+ [periplasm]. Cytochrome oxidase bd (ubiquinol-8: 2 protons) (periplasm), encoded by WP_017443899.1 and WP_017443900.1.
- Glycerol 3-phosphate + Ubiquinone-8 → Dihydroxyacetone phosphate + Ubiquinol-8 in the cytosol. Glycerol-3-phosphate dehydrogenase (ubiquinone-8), encoded by WP_017446021.1.
- Ubiquinone-8 [cytosol] + D-Glucose [periplasm] + H2O [periplasm] → Ubiquinol-8 [cytosol] + D-Gluconate [periplasm] + H+ [periplasm]. Glucose dehydrogenase (ubiquinone-8 as acceptor) (periplasm), encoded by WP_040459162.1.
- L-Lactate + Ubiquinone-8 → Pyruvate + Ubiquinol-8 in the cytosol. L-Lactate dehydrogenase (ubiquinone) (EC 1.1.2.3), encoded by WP_017446495.1.
- H+ + NADH + Ubiquinone-8 → NAD+ + Ubiquinol-8 in the cytosol. NADH dehydrogenase (ubiquinone-8 ), encoded by WP_017444865.1.
- H+ + NADPH + Ubiquinone-8 → NADP+ + Ubiquinol-8 in the cytosol. NADPH Quinone Reductase (Ubiquinone-8), encoded by WP_017446490.1 or WP_017446574.1.
- NAD+ + NADPH → NADH + NADP+ in the cytosol. NAD transhydrogenase (EC 1.6.1.3), encoded by WP_026052547.1.
- 5 H+ + 3 NADH + Nitrite → 2 H2O + 3 NAD+ + Ammonium in the cytosol. Nitrite Reductase (NADH) (EC 1.7.1.4), encoded by WP_017445845.1 and WP_017445846.1.
- FADH2 + Ubiquinone-8 → FAD + Ubiquinol-8 in the cytosol. Succinate dehyrdogenase, encoded by WP_017445577.1 and WP_017445578.1 and WP_017445579.1 and WP_017445580.1.
- Ubiquinone-8 + Succinate → Fumarate + Ubiquinol-8 in the cytosol. Succinate dehydrogenase (irreversible), encoded by WP_017445577.1 and WP_017445578.1 and WP_017445579.1 and WP_017445580.1.
- H+ + NADPH + Oxidized thioredoxin → NADP+ + Reduced thioredoxin in the cytosol. Thioredoxin reductase (NADPH) (EC 1.8.1.9), encoded by WP_017443980.1 or WP_017445975.1 or (WP_017443814.1 and WP_017445975.1).
- 0.5 O2 + 2 Ferrocytochrome c C42H53FeN8O6S2 → H2O + 2 Ferricytochrome c in the cytosol. CYO1b, encoded by WP_017443744.1 and WP_017443745.1 and WP_017443746.1 and WP_017443747.1.
- 2 H+ [cytosol] + Ubiquinol-8 [cytosol] + 2 Ferricytochrome c [cytosol] → Ubiquinone-8 [cytosol] + 2 H+ [periplasm] + 2 Ferrocytochrome c C42H53FeN8O6S2 [cytosol]. CYO1 KT, encoded by WP_017444287.1 and WP_017444288.1 and WP_017444289.1.
- L-Lactate + Menaquinone 8 → Menaquinol 8 + Pyruvate in the cytosol. L-Lactate dehydrogenase (menaquinone) (EC 1.1.2.3), encoded by WP_017446495.1.
- Menaquinol 8 [cytosol] + 2 H+ [periplasm] + Thiosulfate [periplasm] → 2 H+ [cytosol] + Menaquinone 8 [cytosol] + Hydrogen sulfide [periplasm] + Sulfite [periplasm]. Thiosulfate Dehydrogenase menaquinone 8  periplasm, no gene assigned.
- H+ + Menaquinone 8 + NADH → Menaquinol 8 + NAD+ in the cytosol. NADH dehydrogenase (menaquinone-8 & 0 protons), encoded by WP_017444865.1 or WP_017445305.1.
- H+ + Menaquinone 8 + NADPH → Menaquinol 8 + NADP+ in the cytosol. NADPH Quinone Reductase (Menaquinone-8), encoded by WP_017445305.1 or WP_017446574.1.
- 2-Demethylmenaquinone 8 + H+ + NADH → 2-Demethylmenaquinol 8 + NAD+ in the cytosol. NADH dehydrogenase (demethylmenaquinone-8 & 0 protons), encoded by WP_017444865.1.
- 2-Demethylmenaquinol 8 [cytosol] + 2 H+ [periplasm] + Thiosulfate [periplasm] → 2-Demethylmenaquinone 8 [cytosol] + 2 H+ [cytosol] + Hydrogen sulfide [periplasm] + Sulfite [periplasm]. Thiosulfate Dehydrogenase Demethylmenaquinol 8  periplasm, no gene assigned.
- 2-Demethylmenaquinone 8 + H+ + NADPH → 2-Demethylmenaquinol 8 + NADP+ in the cytosol. NADPH Quinone Reductase (2-Demethylmenaquinone-8), encoded by WP_017446574.1.

Genes: WP_017443744.1, WP_017443745.1, WP_017443746.1, WP_017443747.1, WP_017444287.1, WP_017444288.1, WP_017444289.1, WP_017443899.1, WP_017443900.1, WP_017446021.1, WP_040459162.1, WP_017446495.1, WP_017444865.1, WP_017445305.1, WP_017446490.1, WP_017446574.1, WP_026052547.1, WP_017445845.1, WP_017445846.1, WP_017445577.1, WP_017445578.1, WP_017445579.1, WP_017445580.1, WP_017443980.1, WP_017445975.1, WP_017443814.1